Organism: Drosophila melanogaster

Inferred computationally, by protein orthology, from the curated human pathway; names of forms and residue numbers follow that pathway's proteins.

Steps in order:

Step 1: G alpha-olf:GTP binds to Gi alpha1:GTP:adenylate cyclase complex
Inputs: G alpha-olf:GTP + G-protein alpha (i):GTP:Adenylate cyclase
Outputs: (Gi alpha1:GTP:Adenylate cyclase):(G alpha-olf:GTP)
Location: plasma membrane
Where:
  G alpha-olf:GTP = complex of GNAL (Galphas), GTP
  G-protein alpha (i):GTP:Adenylate cyclase = complex of G alpha (i): GTP, Adenylate cyclase (Mg2+ cofactor)
  G alpha (i): GTP = complex of GNAI3 (Galphai), GTP
  Adenylate cyclase (Mg2+ cofactor) = complex of Adenylate cyclase, 2 Mg2+
  Adenylate cyclase = any of ADCY2 (Ac76E), ADCY3 (Ac3), ADCY4 (Ac76E), Homologues of ADCY6, ADCY7 (Ac76E), Ac13E, ADCY1 (rut), ADCY5 (CG43373), ADCY8 (Ac78C)
  Homologues of ADCY6 = any of ADCY6 (CG43373), ADCY6 (CG32305), ADCY6 (ACXE), ACXA, ACXB, ACXC, ADCY6 (CG32301), ACXD
  (Gi alpha1:GTP:Adenylate cyclase):(G alpha-olf:GTP) = complex of G alpha-olf:GTP, G-protein alpha (i):GTP:Adenylate cyclase
PMID: 1658606, 17230639, 9865521
Leads to: step 2

Step 2: Adenylate cyclase increases the GTPase activity of G alpha-olf
Inputs: (Gi alpha1:GTP:Adenylate cyclase):(G alpha-olf:GTP) [plasma membrane]
Outputs: (Gi alpha1:GTP:Adenylate cyclase):(G alpha-olf:GDP) [plasma membrane] + Pi [cytosol]
Enzyme or catalyst: (Gi alpha1:GTP:Adenylate cyclase):(G alpha-olf:GTP) [plasma membrane], GTPase activity (active unit: G alpha-olf:GTP) (EC 3.6.5.-)
Where:
  (Gi alpha1:GTP:Adenylate cyclase):(G alpha-olf:GDP) = complex of G alpha-olf:GDP complex, G-protein alpha (i):GTP:Adenylate cyclase
  G alpha-olf:GDP complex = complex of GNAL (Galphas), GDP
PMID: 7937899
Leads to: step 3

Step 3: Adenylate cyclase increases the GTPase activity of Gi alpha
Inputs: (Gi alpha1:GTP:Adenylate cyclase):(G alpha-olf:GTP) [plasma membrane]
Outputs: (Gi alpha1:GDP:Adenylate cyclase):(G alpha-olf:GDP) [plasma membrane] + Pi [cytosol]
Enzyme or catalyst: (Gi alpha1:GTP:Adenylate cyclase):(G alpha-olf:GTP) [plasma membrane], GTPase activity (active unit: GNAI3 (Galphai)) (EC 3.6.5.-)
Where:
  (Gi alpha1:GDP:Adenylate cyclase):(G alpha-olf:GDP) = complex of G-protein alpha (i):GDP, G alpha-olf:GDP complex, Adenylate cyclase (Mg2+ cofactor)
  G-protein alpha (i):GDP = complex of GNAI3 (Galphai), GDP
PMID: 7937899
Leads to: step 4

Step 4: Dissociation of the Gi alpha:G olf complex
Inputs: (Gi alpha1:GDP:Adenylate cyclase):(G alpha-olf:GDP)
Outputs: G-protein alpha (i):GDP + G alpha-olf:GDP complex + Adenylate cyclase (Mg2+ cofactor)
Location: plasma membrane
PMID: 7937899

Genes (15): ACXA, ACXB, ACXC, ACXD, ACXE, Ac13E, Ac3, Ac76E, Ac78C, CG32301, CG32305, CG43373, Galphai, Galphas, rut

These steps make up the pathway: Adenylate cyclase inhibitory pathway
Reactome R-DME-170670; GO: adenylate cyclase-inhibiting G protein-coupled receptor signaling pathway (GO:0007193)

Parent pathway: Activation of GABAB receptors; G-protein mediated events

PMID: 14993377, 8327893